Glycerol degradation via glycerol kinase pathway in Marinomonas ushuaiensis DSM 15871

Class: Polyol metabolism. Proteins placed by automatic annotation (unreviewed entries).

Sub-pathway: sn-glycerol 3-phosphate from glycerol
Step 1 of 1: glycerol kinase (EC 2.7.1.30). Genes: glpK (MUS1_14890, X7E5S7)
  glycerol + ATP = sn-glycerol 3-phosphate + ADP + H(+) [RHEA:21644]
